Organism: Coleophoma crateriformis. Proteins placed by automatic annotation (unreviewed entries).

Sub-pathway: 4-aminobenzoate from chorismate
Step 1 of 2: aminodeoxychorismate synthase (EC 2.6.1.85). Genes: BP5796_08833 (A0A3D8R8X1)
  chorismate + L-glutamine = 4-amino-4-deoxychorismate + L-glutamate [RHEA:11672]

Sub-pathway: 7,8-dihydrofolate from 2-amino-4-hydroxy-6-hydroxymethyl-7,8-dihydropteridine diphosphate and 4-aminobenzoate
Step 1 of 2: dihydropteroate synthase (EC 2.5.1.15); 2-amino-4-hydroxy-6-hydroxymethyldihydropteridine diphosphokinase (EC 2.7.6.3); dihydroneopterin aldolase (EC 4.1.2.25). Genes: BP5796_02202 (A0A3D8SXI1)
  (7,8-dihydropterin-6-yl)methyl diphosphate + 4-aminobenzoate = 7,8-dihydropteroate + diphosphate [RHEA:19949]
  6-hydroxymethyl-7,8-dihydropterin + ATP = (7,8-dihydropterin-6-yl)methyl diphosphate + AMP + H(+) [RHEA:11412]
  7,8-dihydroneopterin = 6-hydroxymethyl-7,8-dihydropterin + glycolaldehyde [RHEA:10540]

Not placed at a step:
Other members. Genes: BP5796_10008 (A0A3D8QTZ4)

Pathway: tetrahydrofolate biosynthesis (cofactor biosynthesis) in Coleophoma crateriformis.
